A KEGG organism pathway
Organism: Pseudoxanthomonas daejeonensis (Prokaryotes > Bacteria > other Gammaproteobacteria > Pseudoxanthomonas)
Projected from a reference pathway through KEGG orthologs, so not all of it need apply to this organism.
Only part of this genome's gene assignments is listed here.

[Reactions]
- L-Tyrosine => L-Tyrosyl-tRNA(Tyr). ATP + L-Tyrosine + tRNA(Tyr) <=> AMP + Diphosphate + L-Tyrosyl-tRNA(Tyr) (R02918, EC 6.1.1.1). Catalysed by tyrosyl-tRNA synthetase: tyrS (MNQ95_05525).
- L-Alanine => L-Alanyl-tRNA. ATP + L-Alanine + tRNA(Ala) <=> AMP + Diphosphate + L-Alanyl-tRNA (R03038, EC 6.1.1.7). Catalysed by alanyl-tRNA synthetase: alaS (MNQ95_11815).
- L-Arginine => L-Arginyl-tRNA(Arg). ATP + L-Arginine + tRNA(Arg) <=> AMP + Diphosphate + L-Arginyl-tRNA(Arg) (R03646, EC 6.1.1.19). Catalysed by arginyl-tRNA synthetase: argS (MNQ95_05620).
- L-Asparagine => L-Asparaginyl-tRNA(Asn). ATP + L-Asparagine + tRNA(Asn) <=> AMP + Diphosphate + L-Asparaginyl-tRNA(Asn) (R03648, EC 6.1.1.22). Catalysed by asparaginyl-tRNA synthetase: asnS (MNQ95_13555).
- L-Cysteine => L-Cysteinyl-tRNA(Cys). ATP + L-Cysteine + tRNA(Cys) <=> AMP + Diphosphate + L-Cysteinyl-tRNA(Cys) (R03650, EC 6.1.1.16). Catalysed by cysteinyl-tRNA synthetase: cysS (MNQ95_00290).
- L-Glutamine => Glutaminyl-tRNA. ATP + L-Glutamine + tRNA(Gln) <=> AMP + Diphosphate + Glutaminyl-tRNA (R03652, EC 6.1.1.18). Catalysed by glutaminyl-tRNA synthetase: MNQ95_10420.
- Glycine => Glycyl-tRNA(Gly). ATP + Glycine + tRNA(Gly) <=> AMP + Diphosphate + Glycyl-tRNA(Gly) (R03654, EC 6.1.1.14). Catalysed by glycyl-tRNA synthetase alpha chain: glyQ (MNQ95_07145); glycyl-tRNA synthetase beta chain: glyS (MNQ95_07135).
- L-Histidine => L-Histidyl-tRNA(His). ATP + L-Histidine + tRNA(His) <=> AMP + Diphosphate + L-Histidyl-tRNA(His) (R03655, EC 6.1.1.21). Catalysed by histidyl-tRNA synthetase: hisS (MNQ95_12825).
- L-Isoleucine => L-Isoleucyl-tRNA(Ile). ATP + L-Isoleucine + tRNA(Ile) <=> AMP + Diphosphate + L-Isoleucyl-tRNA(Ile) (R03656, EC 6.1.1.5). Catalysed by isoleucyl-tRNA synthetase: ileS (MNQ95_11625).
- L-Leucine => L-Leucyl-tRNA. ATP + L-Leucine + tRNA(Leu) <=> AMP + Diphosphate + L-Leucyl-tRNA (R03657, EC 6.1.1.4). Catalysed by leucyl-tRNA synthetase: leuS (MNQ95_02130).
- L-Lysine => L-Lysyl-tRNA. ATP + L-Lysine + tRNA(Lys) <=> AMP + Diphosphate + L-Lysyl-tRNA (R03658, EC 6.1.1.6). Catalysed by lysyl-tRNA synthetase, class II: lysS (MNQ95_13445).
- L-Methionine => L-Methionyl-tRNA. ATP + L-Methionine + tRNA(Met) <=> AMP + Diphosphate + L-Methionyl-tRNA (R03659, EC 6.1.1.10). Catalysed by methionyl-tRNA synthetase: metG (MNQ95_00775).
- L-Methionyl-tRNA + 10-Formyltetrahydrofolate <=> Tetrahydrofolate + N-Formylmethionyl-tRNA (R03940, EC 2.1.2.9). Catalysed by methionyl-tRNA formyltransferase: fmt (MNQ95_05195).
- L-Phenylalanine => L-Phenylalanyl-tRNA(Phe). ATP + L-Phenylalanine + tRNA(Phe) <=> AMP + Diphosphate + L-Phenylalanyl-tRNA(Phe) (R03660, EC 6.1.1.20). Catalysed by phenylalanyl-tRNA synthetase alpha chain: pheS (MNQ95_12400); phenylalanyl-tRNA synthetase beta chain: pheT (MNQ95_12405).
- L-Proline => L-Prolyl-tRNA(Pro). ATP + L-Proline + tRNA(Pro) <=> AMP + Diphosphate + L-Prolyl-tRNA(Pro) (R03661, EC 6.1.1.15). Catalysed by prolyl-tRNA synthetase: MNQ95_09860.
- L-Serine => L-Seryl-tRNA(Ser). ATP + L-Serine + tRNA(Ser) <=> AMP + Diphosphate + L-Seryl-tRNA(Ser) (R03662, EC 6.1.1.11). Catalysed by seryl-tRNA synthetase: serS (MNQ95_13375).
- L-Threonine => L-Threonyl-tRNA(Thr). ATP + L-Threonine + tRNA(Thr) <=> AMP + Diphosphate + L-Threonyl-tRNA(Thr) (R03663, EC 6.1.1.3). Catalysed by threonyl-tRNA synthetase: thrS (MNQ95_12380).
- L-Tryptophan => L-Tryptophanyl-tRNA(Trp). ATP + L-Tryptophan + tRNA(Trp) <=> AMP + Diphosphate + L-Tryptophanyl-tRNA(Trp) (R03664, EC 6.1.1.2). Catalysed by tryptophanyl-tRNA synthetase: MNQ95_09345.
- L-Valine => L-Valyl-tRNA(Val). ATP + L-Valine + tRNA(Val) <=> AMP + Diphosphate + L-Valyl-tRNA(Val) (R03665, EC 6.1.1.9). Catalysed by valyl-tRNA synthetase: MNQ95_09895.
- L-Aspartate => L-Aspartyl-tRNA(Asp). tRNA(Asp) + L-Aspartate + ATP <=> L-Aspartyl-tRNA(Asp) + Diphosphate + AMP (R05577, EC 6.1.1.12). Catalysed by aspartyl-tRNA synthetase: aspS (MNQ95_10310).
- L-Glutamate => L-Glutamyl-tRNA(Glu). tRNA(Glu) + L-Glutamate + ATP <=> L-Glutamyl-tRNA(Glu) + Diphosphate + AMP (R05578, EC 6.1.1.17). Catalysed by glutamyl-tRNA synthetase: gltX (MNQ95_02220).
- L-Serine => L-Seryl-tRNA(Sec). ATP + L-Serine + tRNA(Sec) <=> AMP + Diphosphate + L-Seryl-tRNA(Sec) (R08218, EC 6.1.1.11). Catalysed by seryl-tRNA synthetase: serS.

[Other genes on the map]
- MNQ95_15470: tRNA-Cys [K14222]
- MNQ95_12420: tRNA-Pro [K14232]
- MNQ95_02655: tRNA-Trp [K14235]

The pathway described above: Aminoacyl-tRNA biosynthesis - Pseudoxanthomonas daejeonensis
KEGG pathway pdd00970
Class: Genetic Information Processing > Translation
